# Coenzyme metabolism > prenylquinone biosynthesis > plastoquinone biosynthesis > MSBQ-methyltransferase (APG1)

Organism: Durio zibethinus
Source: MapMan bin assignment (PLAZA 5.0)

Genes assigned to this bin (3):
- Duzib138G1218
- Duzib151G0420
- Duzib133G0764

Identifier: 7.8.4.2
Parent bin: Coenzyme metabolism > prenylquinone biosynthesis > plastoquinone biosynthesis
